D-myo-inositol (1,4,5)-trisphosphate degradation

Organism: Zea mays CML69
Source: MaizeGDB_E2P2_CML69 E2P2 pathway table (computationally predicted pathway/genome database)

Steps:
1. H2O + D-myo-inositol (1,4,5)-trisphosphate => D-myo-inositol (1,4)-bisphosphate + phosphate (EC 3.1.3.56; 3.1.3.56-RXN)
   enzyme: inositol-polyphosphate 5-phosphatase, encoded by Zm00020ab036620, Zm00020ab102820, Zm00020ab244560, Zm00020ab298170, Zm00020ab311170, Zm00020ab322100
2. D-myo-inositol (1,4)-bisphosphate + H2O => phosphate + 1D-myo-inositol 4-monophosphate (EC 3.1.3.57; 3.1.3.57-RXN)
   no enzyme is linked to this step in the database
3. 1D-myo-inositol 4-monophosphate + H2O => myo-inositol + phosphate (EC 3.1.3.25; RXN-10952)
   enzyme: inositol-phosphate phosphatase, encoded by Zm00020ab050030, Zm00020ab210320, Zm00020ab337900

Genes (9): Zm00020ab036620, Zm00020ab102820, Zm00020ab244560, Zm00020ab298170, Zm00020ab311170, Zm00020ab322100, Zm00020ab050030, Zm00020ab210320, Zm00020ab337900

Identifier: PWY-6363
Pathway class: Cyclitol Degradation
Linked pathways: myo-inositol -> 3-phosphoinositide biosynthesis -> D-myo-inositol (1,4,5)-trisphosphate biosynthesis; D-myo-inositol (1,4,5)-trisphosphate -> D-myo-inositol (1,4,5)-trisphosphate biosynthesis
Evidence in the reference record: computational

Summary (from the reference record of this pathway):
Summary from MetaCyc: D-myo-inositol (1,4,5)-trisphosphate is a secondary messenger molecule used in signal transduction and lipid signaling in eukaryotic cells. It mediates the biological response of a large number of hormones and neurotransmitters in target cells by regulating calcium release from intracellular stores. D-myo-inositol (1,4,5)-trisphosphate is synthesized by hydrolysis of phosphatidylinositol 4,5-bisphosphate (PIP2), a phospholipid that is located in the plasma membrane, by the action of phospholipase C, as described in D-myo-inositol (1,4,5)-trisphosphate biosynthesis. Once formed, the levels of D-myo-inositol (1,4,5)-trisphosphate are tightly regulated by two mechanisms. In the first mechanism, which is described in this pathway, the compound is dephosphorylated in three successive steps, via D-myo-inositol (1,4)-bisphosphate and 1D-myo-inositol 4-monophosphate [PMID 6285891, 6095097], providing myo-inositol that can be recycled to the plasma membrane as posphatidylinositol. In the second mechanism, D-myo-inositol (1,4,5)-trisphosphate is phosphorylated further to generate additional phosphoinositol compounds, many of which play key roles in various cellular processes (see D-myo-inositol (1,3,4)-trisphosphate biosynthesis).
